Glycolysis / Gluconeogenesis - Planctopirus ephydatiae
KEGG pathway peh00010
Organism: Planctopirus ephydatiae (Prokaryotes > Bacteria > Planctomycetota > Planctopirus)
Derived from the reference map by orthology, which does not show that the pathway is active here.
Class: Metabolism > Carbohydrate metabolism

Glycolysis is the process of converting glucose into pyruvate and generating small amounts of ATP (energy) and NADH (reducing power). It is a central pathway that produces important precursor metabolites: six-carbon compounds of glucose-6P and fructose-6P and three-carbon compounds of glycerone-P, glyceraldehyde-3P, glycerate-3P, phosphoenolpyruvate, and pyruvate. Acetyl-CoA, another important precursor metabolite, is produced by oxidative decarboxylation of pyruvate. When the enzyme genes of this pathway are examined in completely sequenced genomes, the reaction steps of three-carbon compounds from glycerone-P to pyruvate form a conserved core module, which is found in almost all organisms and which sometimes contains operon structures in bacterial genomes. Gluconeogenesis is a synthesis pathway of glucose from noncarbohydrate precursors. It is essentially a reversal of glycolysis with minor variations of alternative paths.

Glycolysis (Embden-Meyerhof pathway), glucose => pyruvate (module M00001, complete in this genome)
Step 1: alpha-D-Glucose => alpha-D-Glucose 6-phosphate. ATP + alpha-D-Glucose <=> ADP + alpha-D-Glucose 6-phosphate (R01786, EC 2.7.1.2). Catalysed by glucokinase: gmuE (Spb1_20860), glcK (Spb1_31870). Alternatively: Polyphosphate + alpha-D-Glucose <=> Polyphosphate + alpha-D-Glucose 6-phosphate (R02189, EC 2.7.1.63). Catalysed by polyphosphate glucokinase: ppgK (Spb1_16580).
Step 2: alpha-D-Glucose 6-phosphate <=> D-Fructose 6-phosphate (R13199, EC 5.3.1.9). Catalysed by glucose-6-phosphate isomerase: pgi (Spb1_05590).
Step 3: D-Fructose 6-phosphate => D-Fructose 1,6-bisphosphate. ATP + D-Fructose 6-phosphate <=> ADP + D-Fructose 1,6-bisphosphate (R00756, EC 2.7.1.11). Catalysed by ATP-dependent phosphofructokinase / diphosphate-dependent phosphofructokinase: pfp_1 (Spb1_08320), pfp_2 (Spb1_33820), pfkA (Spb1_34390).
Step 4: D-Fructose 1,6-bisphosphate <=> Glycerone phosphate + D-Glyceraldehyde 3-phosphate (R01068, EC 4.1.2.13). Catalysed by fructose-bisphosphate aldolase, class II: fba (Spb1_29310).
Step 5: Glycerone phosphate <=> D-Glyceraldehyde 3-phosphate. D-Glyceraldehyde 3-phosphate <=> Glycerone phosphate (R01015, EC 5.3.1.1). Catalysed by triosephosphate isomerase (TIM): Spb1_28690.
Step 6: D-Glyceraldehyde 3-phosphate <=> 3-Phospho-D-glyceroyl phosphate. D-Glyceraldehyde 3-phosphate + Orthophosphate + NAD+ <=> 3-Phospho-D-glyceroyl phosphate + NADH + H+ (R01061, EC 1.2.1.12). Catalysed by glyceraldehyde 3-phosphate dehydrogenase (phosphorylating): gapA (Spb1_14320).
Step 7: 3-Phospho-D-glyceroyl phosphate <=> 3-Phospho-D-glycerate. ATP + 3-Phospho-D-glycerate <=> ADP + 3-Phospho-D-glyceroyl phosphate (R01512, EC 2.7.2.3). Catalysed by phosphoglycerate kinase: pgk (Spb1_19100).
Step 8: 3-Phospho-D-glycerate <=> 2-Phospho-D-glycerate. 2-Phospho-D-glycerate <=> 3-Phospho-D-glycerate (R01518, EC 5.4.2.12). Catalysed by 2,3-bisphosphoglycerate-independent phosphoglycerate mutase: Spb1_10850, Spb1_16430.
Step 9: 2-Phospho-D-glycerate <=> Phosphoenolpyruvate. 2-Phospho-D-glycerate <=> Phosphoenolpyruvate + H2O (R00658, EC 4.2.1.11). Catalysed by enolase 1/2/3: eno (Spb1_33760).
Step 10: Phosphoenolpyruvate => Pyruvate. ATP + Pyruvate <=> ADP + Phosphoenolpyruvate (R00200, EC 2.7.1.40). Catalysed by pyruvate kinase: pyk (Spb1_39950).

Gluconeogenesis, oxaloacetate => fructose-6P (module M00003, complete in this genome)
Step 1: Oxaloacetate => Phosphoenolpyruvate. ATP + Oxaloacetate <=> ADP + Phosphoenolpyruvate + CO2 (R00341, EC 4.1.1.49). Catalysed by phosphoenolpyruvate carboxykinase (ATP): pckA (Spb1_30370).
Step 2: Phosphoenolpyruvate <=> 2-Phospho-D-glycerate. Reaction R00658 (eno), as in step 9 of module M00001.
Step 3: 2-Phospho-D-glycerate <=> 3-Phospho-D-glycerate. Reaction R01518 (Spb1_10850, Spb1_16430), as in step 8 of module M00001.
Step 4: 3-Phospho-D-glycerate <=> 3-Phospho-D-glyceroyl phosphate. Reaction R01512 (pgk), as in step 7 of module M00001.
Step 5: 3-Phospho-D-glyceroyl phosphate <=> D-Glyceraldehyde 3-phosphate. Reaction R01061 (gapA), as in step 6 of module M00001.
Step 6: D-Glyceraldehyde 3-phosphate <=> Glycerone phosphate. Reaction R01015 (Spb1_28690), as in step 5 of module M00001.
Step 7: Glycerone phosphate + D-Glyceraldehyde 3-phosphate <=> D-Fructose 1,6-bisphosphate. Reaction R01068 (fba), as in step 4 of module M00001.
Step 8: D-Fructose 1,6-bisphosphate => D-Fructose 6-phosphate. D-Fructose 1,6-bisphosphate + H2O <=> D-Fructose 6-phosphate + Orthophosphate (R00762, EC 3.1.3.11). Catalysed by fructose-1,6-bisphosphatase II: glpX (Spb1_24160).

Pyruvate oxidation, pyruvate => acetyl-CoA (module M00307, complete in this genome)
Step 1: Pyruvate + Thiamin diphosphate => 2-(alpha-Hydroxyethyl)thiamine diphosphate. Pyruvate + Thiamin diphosphate <=> 2-(alpha-Hydroxyethyl)thiamine diphosphate + CO2 (R00014, EC 1.2.4.1). Catalysed by pyruvate dehydrogenase E1 component: aceE (Spb1_01000).
Step 2: 2-(alpha-Hydroxyethyl)thiamine diphosphate + Enzyme N6-(lipoyl)lysine <=> [Dihydrolipoyllysine-residue acetyltransferase] S-acetyldihydrolipoyllysine + Thiamin diphosphate (R03270, EC 1.2.4.1). Catalysed by pyruvate dehydrogenase E1 component: aceE.
Step 3: [Dihydrolipoyllysine-residue acetyltransferase] S-acetyldihydrolipoyllysine <=> Acetyl-CoA + Enzyme N6-(dihydrolipoyl)lysine. Acetyl-CoA + Enzyme N6-(dihydrolipoyl)lysine <=> CoA + [Dihydrolipoyllysine-residue acetyltransferase] S-acetyldihydrolipoyllysine (R02569, EC 2.3.1.12). Catalysed by pyruvate dehydrogenase E2 component (dihydrolipoyllysine-residue acetyltransferase): aceF (Spb1_00990).
  Alternative to steps 1-3: Pyruvate => Acetyl-CoA. Pyruvate + CoA + NAD+ <=> Acetyl-CoA + CO2 + NADH + H+ (R00209, EC 1.2.1.104). Catalysed by pyruvate dehydrogenase E1 component: aceE; dihydrolipoyl dehydrogenase: lpd (Spb1_40300); pyruvate dehydrogenase E2 component (dihydrolipoyllysine-residue acetyltransferase): aceF.
Step 4: Enzyme N6-(dihydrolipoyl)lysine <=> Enzyme N6-(lipoyl)lysine. Enzyme N6-(dihydrolipoyl)lysine + NAD+ <=> Enzyme N6-(lipoyl)lysine + NADH + H+ (R07618, EC 1.8.1.4). Catalysed by dihydrolipoyl dehydrogenase: lpd.

Further reactions
  alpha-D-Glucose <=> beta-D-Glucose (R01602, EC 5.1.3.3). Catalysed by aldose 1-epimerase: galM (Spb1_14880), mro (Spb1_37590).
  beta-D-Glucose => beta-D-Glucose 6-phosphate. ATP + beta-D-Glucose <=> ADP + beta-D-Glucose 6-phosphate (R01600, EC 2.7.1.2). Catalysed by glucokinase: gmuE, glcK.
  beta-D-Glucose => beta-D-Glucose 6-phosphate. Polyphosphate + beta-D-Glucose <=> Polyphosphate + beta-D-Glucose 6-phosphate (R02187, EC 2.7.1.63). Catalysed by polyphosphate glucokinase: ppgK.
  alpha-D-Glucose 6-phosphate <=> beta-D-Glucose 6-phosphate (R02739, EC 5.3.1.9). Catalysed by glucose-6-phosphate isomerase: pgi.
  alpha-D-Glucose 6-phosphate <=> beta-D-Fructose 6-phosphate (R02740, EC 5.3.1.9). Catalysed by glucose-6-phosphate isomerase: pgi.
  D-Fructose 6-phosphate <=> D-Fructose 1,6-bisphosphate. Diphosphate + D-Fructose 6-phosphate <=> Orthophosphate + D-Fructose 1,6-bisphosphate (R00764, EC 2.7.1.90). Catalysed by ATP-dependent phosphofructokinase / diphosphate-dependent phosphofructokinase: pfp_1, pfp_2, pfkA.
  Pyruvate <=> Phosphoenolpyruvate. ATP + Pyruvate + Orthophosphate <=> AMP + Phosphoenolpyruvate + Diphosphate (R00206, EC 2.7.9.1). Catalysed by pyruvate, orthophosphate dikinase: ppdK (Spb1_32040).
  Acetate => Acetyl-CoA. ATP + Acetate + CoA <=> AMP + Diphosphate + Acetyl-CoA (R00235, EC 6.2.1.1). Catalysed by acetyl-CoA synthetase: acsA (Spb1_06630).
  Acetaldehyde <=> Acetate. Acetaldehyde + NAD+ + H2O <=> Acetate + NADH + H+ (R00710, EC 1.2.1.3). Catalysed by aldehyde dehydrogenase (NAD+): betB (Spb1_27110).
  (S)-Lactate <=> Pyruvate. (S)-Lactate + NAD+ <=> Pyruvate + NADH + H+ (R00703, EC 1.1.1.27). Catalysed by L-lactate dehydrogenase: ldh_1 (Spb1_18650), ldh_2 (Spb1_25960).
  Ethanol <=> Acetaldehyde. Ethanol + NADP+ <=> Acetaldehyde + NADPH + H+ (R00746, EC 1.1.1.2). Catalysed by alcohol/geraniol dehydrogenase (NADP+): ahr (Spb1_37330).
  D-Glucose 1-phosphate => alpha-D-Glucose. D-Glucose 1-phosphate + H2O <=> alpha-D-Glucose + Orthophosphate (R00947, EC 3.1.3.10). Catalysed by glucose-1-phosphatase: yihX (Spb1_36420).
  D-Glucose 1-phosphate <=> alpha-D-Glucose 6-phosphate (R00959, EC 5.4.2.2). Catalysed by phosphoglucomutase: pgcA (Spb1_00620), pgm (Spb1_21090); phosphomannomutase / phosphoglucomutase: algC_1 (Spb1_03100).

Modules complete in this genome
  Glycolysis, core module involving three-carbon compounds (M00002)
  Gluconeogenesis, oxaloacetate => fructose-6P (M00003)
  Glycolysis (Embden-Meyerhof pathway), glucose => pyruvate (M00001)
  Pyruvate oxidation, pyruvate => acetyl-CoA (M00307)
